A KEGG organism pathway
Organism: Borreliella sinica (Prokaryotes > Bacteria > Spirochaetota > Borreliella)
Derived from the reference map by orthology, which does not show that the pathway is active here.
Only part of this genome's gene assignments is listed here.

Reactions
* 3-Oxohexanoyl-CoA <=> Butanoyl-CoA + Acetyl-CoA. Acetyl-CoA + Butanoyl-CoA <=> CoA + 3-Oxohexanoyl-CoA (R01177, EC 2.3.1.9). Catalysed by acetyl-CoA C-acetyltransferase: QIA41_03740.
* Acetoacetyl-CoA <=> Acetyl-CoA. 2 Acetyl-CoA <=> CoA + Acetoacetyl-CoA (R00238, EC 2.3.1.9). Catalysed by acetyl-CoA C-acetyltransferase: QIA41_03740.

The pathway described above: Fatty acid degradation - Borreliella sinica
KEGG pathway bsin00071
Class: Metabolism > Lipid metabolism
